superpathway of C28 brassinosteroid biosynthesis

Organism: Camptotheca acuminata
Source: CacuminataCyc enzyme list, placed on PMN pathways by enzyme name (computationally predicted pathway/genome database)

Identifier: PWY-6544
Sub-pathways: brassinosteroid biosynthesis II
Evidence in the reference record: experimental
References: PMID 17138693, 12529536

Summary (from the reference record of this pathway):
Brassinosteroids (BRs) are steroidal hormones that regulate the growth and development of plants. The most abundant and widely occurring BRs are C28 steroids, and among them, brassinolide (BL) is the most biologically active one. The biosynthesis pathway of BL was initially elucidated by extensive metabolic studies which suggested parallel-branched pathways, namely the early and late C-6 oxidation pathways (brassinosteroid biosynthesis I). In all plant species examined to date, the 6-deoxo intermediates are predominant indicating that the late C-6 oxidation branch is the main route. Following the identification and biochemical characterization of CYP P450s involved in BR biosynthesis, an early C-22 oxidation branch (brassinosteroid biosynthesis II) was proposed which was indicated to be the dominant route leading to BL biosynthesis. More recently, a new shortcut via C-23 hydroxylation following C-22 oxidation was demonstrated (brassinosteroid biosynthesis II). Additional modifications (for example, lactonization) of the intermediates have also been reported [PMID 18685225]. The BL biosynthesis pathway may be best represented as a grid where substantial interconnections between the different proposed routes exist [PMID 17138693, 12529536].

Reaction steps:
1. H+ + teasterone + NADPH + dioxygen => 7-oxateasterone + NADP+ + H2O (EC 1.14.13; RXN-11537)
   no enzyme is linked to this step in the database
2. 7-oxateasterone => 7-oxatyphasterol (RXN-11539)
   no enzyme is linked to this step in the database
3. H+ + typhasterol + NADPH + dioxygen => 7-oxatyphasterol + NADP+ + H2O (EC 1.14.13; RXN-11538)
   no enzyme is linked to this step in the database
[brassinosteroid biosynthesis II]
4. campesterol => campest-4-en-3β-ol (EC 5.3.3.1; RXN-709)
   no enzyme is linked to this step in the database
5. campest-4-en-3β-ol + NAD+ => campest-4-en-3-one + NADH + H+ (EC 1.1.1.357; RXN-710)
   no enzyme is linked to this step in the database
6. H+ + campest-4-en-3-one + dioxygen + NADPH => (22α)-hydroxy-campest-4-en-3-one + H2O + NADP+ (EC 1.14.13; RXN-4231)
   enzyme: campest-4-en-3-one hydroxylase, encoded by CACGENE12368, CACGENE13267, CACGENE02169, CACGENE03805
7. H+ + campesterol + dioxygen + NADPH => (22α)-hydroxy-campesterol + H2O + NADP+ (EC 1.14.13; RXN-4225)
   enzyme: campesterol,NADPH:oxygen oxidoreductase, encoded by CACGENE12368, CACGENE13267, CACGENE02169, CACGENE03805
8. (22α)-hydroxy-campesterol + an oxidized electron carrier => (22α)-hydroxy-campest-4-en-3-one + a reduced two electron carrier (EC 1.1.99; RXN-4226)
   no enzyme is linked to this step in the database
9. H+ + (22α)-hydroxy-campest-4-en-3-one + NADPH => (22S,24R)-22-hydroxy-5α-ergostan-3-one + NADP+ (EC 1.3.1; RXN-4229)
   no enzyme is linked to this step in the database
   follows step 6
10. H+ + campest-4-en-3-one + NADPH => (5α)-campestan-3-one + NADP+ (EC 1.3.1; RXN-711)
   no enzyme is linked to this step in the database
   follows step 5
11. H+ + (5α)-campestan-3-one + dioxygen + NADPH => (22S,24R)-22-hydroxy-5α-ergostan-3-one + H2O + NADP+ (EC 1.14.13; RXN-4230)
   no enzyme is linked to this step in the database
12. (22S,24R)-22-hydroxy-5α-ergostan-3-one + a reduced two electron carrier => 6-deoxocathasterone + an oxidized electron carrier (EC 1.1; RXN-4228)
   no enzyme is linked to this step in the database
   follows step 9
13. (5α)-campestan-3-one + a reduced two electron carrier => campestanol + an oxidized electron carrier (EC 1.1; RXN-712)
   no enzyme is linked to this step in the database
   follows step 10
14. H+ + campestanol + dioxygen + NADPH => 6-deoxocathasterone + H2O + NADP+ (EC 1.14.13; RXN-773)
   enzyme: campestanol hydroxylase, encoded by CACGENE12368, CACGENE13267, CACGENE02169, CACGENE03805
15. 6-deoxocathasterone + dioxygen + a reduced two electron carrier => 6-deoxoteasterone + H2O + an oxidized electron carrier (EC 1.14.99; RXN-774)
   enzyme: 6-deoxocathasterone hydroxylase, encoded by CACGENE26436, CACGENE19953
   follows step 12
16. 6-deoxoteasterone + an oxidized electron carrier => 3-dehydro-6-deoxoteasterone + a reduced two electron carrier (EC 1.1; RXN-775)
   no enzyme is linked to this step in the database
17. (22S,24R)-22-hydroxy-5α-ergostan-3-one + dioxygen + NADPH + H+ => 3-dehydro-6-deoxoteasterone + NADP+ + H2O (EC 1.14.13.112; RXN-11101)
   enzyme: (22S)-22-hydroxy-5alpha-campestan-3-one C-23 hydroxylase, encoded by CACGENE17999, CACGENE02221, CACGENE25012, CACGENE25013
   follows step 9
18. H+ + (22α)-hydroxy-campest-4-en-3-one + NADPH + dioxygen => (22R,23R)-22,23-dihydroxy-campest-4-en-3-one + NADP+ + H2O (EC 1.14.13; RXN-11530)
   enzyme: (22S)-22-hydroxy-campest-4-en-3-one C-23 hydroxylase, encoded by CACGENE17999, CACGENE02221, CACGENE25012, CACGENE25013
   follows step 8
19. H+ + (22α)-hydroxy-campesterol + NADPH + dioxygen => (22R,23R)-22,23-dihydroxycampesterol + NADP+ + H2O (EC 1.14.13; RXN-11529)
   enzyme: (22S)-22-hydroxy-campesterol C-23 hydroxylase, encoded by CACGENE17999, CACGENE02221, CACGENE25012, CACGENE25013
   follows step 7
20. (22R,23R)-22,23-dihydroxycampesterol + an oxidized electron carrier => (22R,23R)-22,23-dihydroxy-campest-4-en-3-one + a reduced two electron carrier (EC 1.1.99; RXN-11533)
   no enzyme is linked to this step in the database
21. (22R,23R)-22,23-dihydroxy-campest-4-en-3-one + a reduced two electron carrier => 3-dehydro-6-deoxoteasterone + an oxidized electron carrier (EC 1.1; RXN-11534)
   no enzyme is linked to this step in the database
   follows step 18
22. 3-dehydro-6-deoxoteasterone + a reduced two electron carrier => 6-deoxotyphasterol + an oxidized electron carrier (EC 1.1; RXN-776)
   no enzyme is linked to this step in the database
   follows step 17, 16
23. a reduced two electron carrier + (22S,24R)-22-hydroxy-5α-ergostan-3-one => 3-epi-6-deoxocathasterone + an oxidized electron carrier (EC 1.1.99; RXN-11532)
   no enzyme is linked to this step in the database
   follows step 9
24. H+ + 3-epi-6-deoxocathasterone + NADPH + dioxygen => 6-deoxotyphasterol + NADP+ + H2O (EC 1.14.13; RXN-11531)
   enzyme: 3-epi-6-deoxocathasterone C-23 hydroxylase, encoded by CACGENE17999, CACGENE02221, CACGENE25012, CACGENE25013

Genes (10): CACGENE12368, CACGENE13267, CACGENE02169, CACGENE03805, CACGENE26436, CACGENE19953, CACGENE17999, CACGENE02221, CACGENE25012, CACGENE25013
